# Photosynthesis > photophosphorylation > photosystem II > photosynthetic acclimation > non-photochemical quenching (NPQ) > qH-type antenna quenching

Organism: Spirodela polyrhiza
Source: MapMan bin assignment (MapMan store resource 545)

Photosynthesis > photophosphorylation > photosystem II > photosynthetic acclimation > non-photochemical quenching (NPQ) > qH-type antenna quenching > regulatory protein (LCNP) (1):
- spipo14g0051300

Photosynthesis > photophosphorylation > photosystem II > photosynthetic acclimation > non-photochemical quenching (NPQ) > qH-type antenna quenching > regulatory protein (SOQ1) (1):
spipo27g0009500

Photosynthesis > photophosphorylation > photosystem II > photosynthetic acclimation > non-photochemical quenching (NPQ) > qH-type antenna quenching > regulatory protein (ROQH1) (1):
spipo3g0052800

Identifier: 1.1.1.5.3.2
Parent bin: Photosynthesis > photophosphorylation > photosystem II > photosynthetic acclimation > non-photochemical quenching (NPQ)
Child terms with annotated genes: Photosynthesis > photophosphorylation > photosystem II > photosynthetic acclimation > non-photochemical quenching (NPQ) > qH-type antenna quenching > regulatory protein (LCNP) (1); Photosynthesis > photophosphorylation > photosystem II > photosynthetic acclimation > non-photochemical quenching (NPQ) > qH-type antenna quenching > regulatory protein (SOQ1) (1); Photosynthesis > photophosphorylation > photosystem II > photosynthetic acclimation > non-photochemical quenching (NPQ) > qH-type antenna quenching > regulatory protein (ROQH1) (1)
